One subsystem of EMBL GEMs Pricia antarctica DSM 23421, a genome-scale metabolic model of Pricia antarctica DSM 23421: 3 reactions and 3 genes.
The model file names no subsystems; reactions are grouped by the subsystem or pathway that their identifiers have in BiGG, VMH, KEGG or MetaCyc, so a group may be only a fragment of its pathway.

1. Deoxyadenosine kinase, EC 2.7.1.76
   ATP + Deoxyadenosine → ADP + DAMP + H+  (cytosol)
   Genes: WP_091872051.1

2. Deoxyguanosine kinase, EC 2.7.1.113, 2.7.1.145, 2.7.1.74
   ATP + Deoxyguanosine → ADP + DGMP + H+  (cytosol)
   Genes: WP_091867039.1

3. Gnnuc, EC 3.2.2.8
   Guanosine + H2O → Guanine + D-Ribose  (cytosol)
   Genes: WP_091865617.1

Subsystem: Purine metabolism